MapMan bin: Protein translocation > chloroplast > thylakoid membrane Sec1 translocation system
Species: Brachypodium distachyon
Database: MapMan bin assignment (PLAZA 5.0)
Identifier: 23.1.5
Parent bin: Protein translocation > chloroplast
Child terms with annotated genes: Protein translocation > chloroplast > thylakoid membrane Sec1 translocation system > component SecA1 (1); Protein translocation > chloroplast > thylakoid membrane Sec1 translocation system > component SecY1 (1); Protein translocation > chloroplast > thylakoid membrane Sec1 translocation system > component SecE1 (1)

Protein translocation > chloroplast > thylakoid membrane Sec1 translocation system > component SecA1 (1):
- LOC100841935 (protein translocase subunit SECA1, chloroplastic)

Protein translocation > chloroplast > thylakoid membrane Sec1 translocation system > component SecY1 (1):
LOC100830957

Protein translocation > chloroplast > thylakoid membrane Sec1 translocation system > component SecE1 (1):
- LOC100824919 (preprotein translocase subunit SECE1)
